A KEGG organism pathway
Organism: Candidatus Odyssella acanthamoebae (Prokaryotes > Bacteria > Alphaproteobacteria > Odyssella)
Derived from the reference map by orthology, which does not show that the pathway is active here.

[Genes]
* ID47_06890: hypothetical protein [K02409]
* ID47_06885: flagellar motor switch protein FliG [K02410]
* ID47_06880: hypothetical protein [K02411]
* ID47_06915: ATP synthase [K02412; EC 7.4.2.8]
* ID47_09560: flagellar motor switch protein FliM [K02416]
* ID47_06875: flagellar motor switch protein FliN [K02417]
* ID47_11280: flagellar biosynthesis protein flip [K02419]
* ID47_02520: flagellar biosynthesis protein FliQ [K02420]
* ID47_02525: hypothetical protein [K02421]
* flhA (ID47_06865): flagellar biosynthesis protein FlhA [K02400]
* ID47_02530: hypothetical protein [K02401]
* flgC (ID47_08835): flagellar basal body rod protein FlgC [K02388]
* ID47_09165: hypothetical protein [K02389]
* ID47_09160: hypothetical protein [K02390]
* ID47_00165: hypothetical protein [K02391]
* ID47_00160: hypothetical protein [K02392]
* ID47_00150: hypothetical protein [K02393]
* flgI (ID47_11895): flagellar basal body P-ring biosynthesis protein FlgA [K02394]
* ID47_11900: hypothetical protein [K02395]
* ID47_11910: hypothetical protein [K02396]
* ID47_11915: hypothetical protein [K02397]
* ID47_02150: hypothetical protein [K02406]
* ID47_02160: hypothetical protein [K02406]
* ID47_02165: hypothetical protein [K02407]
* ID47_02440: flagellar motor protein MotA [K02556]
* ID47_00025: RNA polymerase sigma factor RpoD [K03086]
* ID47_06595: hypothetical protein [K03092]

The pathway described above: Flagellar assembly - Candidatus Odyssella acanthamoebae
KEGG pathway paca02040
Class: Cellular Processes > Cell motility
